Organism: Amycolatopsis tolypomycina. Proteins placed by automatic annotation (unreviewed entries).

Sub-pathway: AMP from ADP
Step 1 of 1: adenylate kinase (EC 2.7.4.3). Genes: adk (SAMN04489727_1056, A0A1H4IKY7)
  AMP + ATP = 2 ADP [RHEA:12973]

Sub-pathway: AMP from adenine
Step 1 of 1: adenine phosphoribosyltransferase (EC 2.4.2.7). Genes: apt (SAMN04489727_4648, A0A1H4UFX3)
  AMP + diphosphate = 5-phospho-alpha-D-ribose 1-diphosphate + adenine [RHEA:16609]

Pathway: AMP biosynthesis via salvage pathway (purine metabolism) in Amycolatopsis tolypomycina.
